Organism: Leishmania martiniquensis. Proteins placed by automatic annotation (unreviewed entries).

Other members. Genes: LSCM1_00026 (A0A836G207), LSCM1_01066 (A0A836G5T2)

Pathway: glycerol degradation via glycerol kinase pathway (polyol metabolism) in Leishmania martiniquensis.
